MapMan bin: Amino acid metabolism > biosynthesis > aspartate family > asparagine > L-asparaginase
Species: Zostera marina
Database: MapMan bin assignment (PLAZA 5.0)
Identifier: 4.1.2.1.2
Parent bin: Amino acid metabolism > biosynthesis > aspartate family > asparagine

Genes assigned to this bin (4):
- Zosma01g01820
- Zosma03g32310
- Zosma04g09900
- Zosma04g09910
